Organism: Granulicatella adiacens ATCC 49175. Proteins placed by automatic annotation (unreviewed entries).

Sub-pathway: L-cysteine from L-serine
Step 1 of 2: serine O-acetyltransferase (EC 2.3.1.30). Genes: cysE (HMPREF0444_1409, C8NHL4)
  L-serine + acetyl-CoA = O-acetyl-L-serine + CoA [RHEA:24560]
Step 2 of 2: cysteine synthase (EC 2.5.1.47). Genes: cysK (HMPREF0444_1609, C8NI64)
  O-acetyl-L-serine + hydrogen sulfide = L-cysteine + acetate [RHEA:14829]

Pathway: L-cysteine biosynthesis (amino-acid biosynthesis) in Granulicatella adiacens ATCC 49175.
